Target: M0RAU2
Organism: Rattus norvegicus (translated from human by orthology)
Evidence: text mining, prediction, high-throughput screens or automatic expansion of pathway diagrams; not curated as such by hand
Identifier: M0RAU2

Text-mined or predicted regulation:
- Transcription factors without a cited paper, each regulates transcription of M0RAU2: A0A8I5ZMQ8, E2f4, Ets1, Fos, Foxa1, Hnf4a, Mitf, Prdm14 [PAZAR, DoRothEA confidence D]; Rad21, Tfap2a [ENCODE-proximal]; Tfap2c [ENCODE-proximal, PAZAR, DoRothEA confidence D]